# Coenzyme metabolism > molybdenum cofactor biosynthesis > molybdopterin biosynthesis > sulphurylase (CNX5)

Organism: Helianthus annuus
Source: MapMan bin assignment (PLAZA 5.0)

Genes assigned to this bin (1):
- HanXRQChr05g0159781

Identifier: 7.1.2.1
Parent bin: Coenzyme metabolism > molybdenum cofactor biosynthesis > molybdopterin biosynthesis
